Glycolysis in Beijerinckia indica sub indica ATCC 9039

Genome GCF_000019845.1 (Alphaproteobacteria); 11 of 18 orthologous groups present.

- Glk, Glucokinase (COG0837; EC 2.7.1.2): BIND_RS14705 (WP_012385834.1, 334 aa), BIND_RS16705 (WP_244396037.1, 317 aa)
- Pgi, Glucose-6-phosphate isomerase (COG0166; EC 5.3.1.9): BIND_RS13800 (WP_012385658.1, 547 aa)
- OxdD, Oxalate decarboxylase/archaeal phosphoglucose isomerase (COG2140; EC 5.3.1.9): BIND_RS05000 (WP_012383986.1, 405 aa)
- RbsK, 6-phosphofructokinase, ribokinase family (COG0524; EC 2.7.1.11): BIND_RS01075 (WP_012383229.1, 333 aa), BIND_RS12545 (WP_050764172.1, 331 aa), BIND_RS14455 (WP_012385786.1, 322 aa), BIND_RS14505 (WP_012385796.1, 312 aa)
- Fba1, Fructose bisphosphate aldolase, class I (COG3588; EC 4.1.2.13): BIND_RS17615 (WP_012386371.1, 341 aa)
- TpiA, Triosephosphate isomerase (COG0149; EC 5.3.1.1): BIND_RS07360 (WP_012384446.1, 252 aa)
- GapA, Glyceraldehyde-3-phosphate dehydrogenase (COG0057; EC 1.2.1.12): BIND_RS17625 (WP_012386373.1, 335 aa)
- Pgk, 3-phosphoglycerate kinase (COG0126; EC 2.7.2.3): BIND_RS17620 (WP_012386372.1, 409 aa)
- GpmA, Phosphoglycerate mutase, BPG-dependent (COG0588; EC 5.4.2.11): BIND_RS02515 (WP_012383505.1, 207 aa)
- Eno, Enolase (COG0148; EC 4.2.1.11): BIND_RS07445 (WP_012384460.1, 427 aa)
- PykF, Pyruvate kinase (COG0469; EC 2.7.1.40): BIND_RS03245 (WP_012383638.1, 477 aa), BIND_RS09430 (WP_012384845.1, 470 aa), BIND_RS14415 (WP_012385778.1, 477 aa)
Not found in this genome: Hxk (COG5026), PfkA (COG0205), Pfk2 (COG4809), Fba (COG0191), FbaB (COG1830), GpmI (COG0696), ApgM (COG3635)
